A KEGG organism pathway
Organism: Macadamia integrifolia (macadamia nut) (Eukaryotes > Plants > Eudicots > Protea family)
Genes are placed on KEGG's reference pathway by orthology. The organism may not use every step.

## Interactions and regulation (reference wiring, genes placed by orthology)
  122058199 [DRS2] group (122058199 [DRS2], 122058393 [DRS2], 122061266 [DRS2], 122076570 [DRS2], 122079248 [DRS2], 122085595 [DRS2]) binds 122078029 [TMEM30] group (122078029 [TMEM30], 122082140 [TMEM30], 122085495 [TMEM30], 122094021 [TMEM30]).
  122058199 [DRS2] group changes state to Phosphatidylserine.
  122088633 [MAP2K1] phosphorylates 122079492 [ERK]/122085544 [ERK].
  122079492 [ERK]/122085544 [ERK] indirectly induces expression of 122084014 [ATP2A].
  122058190 [RAB5A] group (122058190 [RAB5A], 122071516 [RAB5A], 122078001 [RAB5A], 122079582 [RAB5A], 122090278 [RAB5A]) binds 122091349 [VPS3] group (122091349 [VPS3], 122070512 [VPS8], 122074079 [VPS11], 122060009 [VPS16], 122082427 [VPS18], 122057302 [VPS33A], 122073706 [VPS33A]).
  S-Adenosyl-L-methionine activates 122075269 [DNMT3]/122078597 [DNMT3].
  122075269 [DNMT3]/122078597 [DNMT3] indirectly inhibits 122071033 [DUSP2S]/122093515 [DUSP2S].
  122071033 [DUSP2S]/122093515 [DUSP2S] inhibits 122079492 [ERK]/122085544 [ERK].
  122073034 [PQLC2]/122088501 [PQLC2] changes state to L-Arginine.
  122074079 [VPS11] group (122074079 [VPS11], 122060009 [VPS16], 122082427 [VPS18], 122057302 [VPS33A], 122073706 [VPS33A], 122073593 [VPS39], 122086621 [VPS41]) binds 122072738 [RAB7A] group (122072738 [RAB7A], 122074846 [RAB7A], 122075778 [RAB7A], 122080845 [RAB7A], 122091132 [RAB7A], 122092275 [RAB7A], 122093934 [RAB7A]).

## Genes
  122063922: sphingosine kinase 1-like isoform X1 [K04718; EC 2.7.1.91]
  122083606: sphingosine kinase 1-like isoform X1 [K04718; EC 2.7.1.91]
  122079492: mitogen-activated protein kinase homolog NTF6-like [K04371; EC 2.7.11.24]
  122085544: mitogen-activated protein kinase homolog NTF6-like [K04371; EC 2.7.11.24]
  122088633: mitogen-activated protein kinase kinase 6 isoform X1 [K04368; EC 2.7.12.2]
  122075269: DNA (cytosine-5)-methyltransferase DRM2-like isoform X1 [K17398; EC 2.1.1.37]
  122078597: DNA (cytosine-5)-methyltransferase DRM2-like isoform X1 [K17398; EC 2.1.1.37]
  122084014: calcium-transporting ATPase 3, endoplasmic reticulum-type [K05853; EC 7.2.2.10]
  122071033: protein-tyrosine-phosphatase IBR5-like [K04459; EC 3.1.3.16, 3.1.3.48]
  122093515: protein-tyrosine-phosphatase IBR5-like [K04459; EC 3.1.3.16, 3.1.3.48]
  122058199: phospholipid-transporting ATPase 1-like [K14802; EC 7.6.2.1]
  122058393: phospholipid-transporting ATPase 1-like isoform X1 [K14802; EC 7.6.2.1]
  122061266: phospholipid-transporting ATPase 1 [K14802; EC 7.6.2.1]
  122076570: phospholipid-transporting ATPase 3-like isoform X1 [K14802; EC 7.6.2.1]
  122079248: phospholipid-transporting ATPase 3-like isoform X1 [K14802; EC 7.6.2.1]
  122085595: phospholipid-transporting ATPase 1-like isoform X1 [K14802; EC 7.6.2.1]
  122078029: ALA-interacting subunit 5-like [K26935]
  122082140: ALA-interacting subunit 1-like [K26935]
  122085495: ALA-interacting subunit 3 [K26935]
  122094021: putative ALA-interacting subunit 2 [K26935]
  122059236: rac-like GTP-binding protein RAC2 [K04392]
  122059275: rac-like GTP-binding protein 5 [K04392]
  122074130: rac-like GTP-binding protein ARAC3 [K04392]
  122074277: rac-like GTP-binding protein ARAC7 [K04392]
  122074516: rac-like GTP-binding protein RAC2 [K04392]
  122077404: rac-like GTP-binding protein 3 isoform X1 [K04392]
  122088576: rac-like GTP-binding protein ARAC7 [K04392]
  122088847: uncharacterized protein LOC122088847 [K04392]
  122093250: rac-like GTP-binding protein RAC2 [K04392]
  122094377: rac-like GTP-binding protein 3 [K04392]
  122058013: calreticulin [K08057]
  122079543: calreticulin-3 isoform X1 [K08057]
  122091995: calreticulin-like [K08057]
  122058190: ras-related protein RABF1 [K07887]
  122071516: ras-related protein RHN1-like isoform X1 [K07887]
  122078001: ras-related protein RABF2b [K07887]
  122079582: ras-related protein RHN1 [K07887]
  122090278: ras-related protein RHN1-like [K07887]
  122091349: vacuolar sorting protein 3 isoform X1 [K20177]
  122070512: LOW QUALITY PROTEIN: vacuolar protein sorting-associated protein 8 homolog [K20178]
  122074079: vacuolar protein-sorting-associated protein 11 homolog [K20179]
  122060009: protein VACUOLELESS1 [K20180]
  122082427: vacuolar sorting protein 18 [K20181]
  122057302: vacuolar protein-sorting-associated protein 33 homolog isoform X1 [K20182]
  122073706: vacuolar protein-sorting-associated protein 33 homolog [K20182]
  122073593: vacuolar sorting protein 39 isoform X1 [K20183]
  122086621: vacuolar protein sorting-associated protein 41 homolog isoform X1 [K20184]
  122072738: ras-related protein Rab7 isoform X1 [K07897; EC 3.6.5.2]
  122074846: ras-related protein Rab7 isoform X1 [K07897; EC 3.6.5.2]
  122075778: ras-related protein Rab7 [K07897; EC 3.6.5.2]
  122080845: ras-related protein Rab7 [K07897; EC 3.6.5.2]
  122091132: ras-related protein Rab7 isoform X1 [K07897; EC 3.6.5.2]
  122092275: ras-related protein Rab7-like [K07897; EC 3.6.5.2]
  122093934: ras-related protein RABG3f-like [K07897; EC 3.6.5.2]
  122073034: probable vacuolar amino acid transporter YPQ1 [K23678]
  122088501: seven transmembrane protein 1-like isoform X1 [K23678]
  122066549: arginase 1, mitochondrial [K01476; EC 3.5.3.1]
  122087461: arginase 1, mitochondrial-like [K01476; EC 3.5.3.1]
  122075831: ornithine decarboxylase-like [K01581; EC 4.1.1.17]
  122078749: ornithine decarboxylase-like [K01581; EC 4.1.1.17]
  122077504: cytochrome b-c1 complex subunit Rieske-4, mitochondrial-like [K00411; EC 7.1.1.8]
  122079524: cytochrome b-c1 complex subunit Rieske-4, mitochondrial-like [K00411; EC 7.1.1.8]
  122069400: triacylglycerol lipase 1-like [K01052; EC 3.1.1.13]
  122078057: triacylglycerol lipase 2-like [K01052; EC 3.1.1.13]
  122078134: triacylglycerol lipase 2-like [K01052; EC 3.1.1.13]
  122078271: triacylglycerol lipase 2-like [K01052; EC 3.1.1.13]
  122080787: triacylglycerol lipase 1 isoform X1 [K01052; EC 3.1.1.13]

The pathway described above: Efferocytosis - Macadamia integrifolia (macadamia nut)
KEGG pathway ming04148
Class: Cellular Processes > Transport and catabolism
